Organism: Herbiconiux ginsengi. Proteins placed by automatic annotation (unreviewed entries).

Member: 5-amino-6-(D-ribitylamino)uracil--L-tyrosine 4-hydroxyphenyl transferase (EC 2.5.1.147); 7,8-didemethyl-8-hydroxy-5-deazariboflavin synthase (EC 4.3.1.32). Genes: SAMN05216554_3378 (A0A1H3S7H7)
  5-amino-6-(D-ribitylamino)uracil + L-tyrosine + S-adenosyl-L-methionine = 5-amino-5-(4-hydroxybenzyl)-6-(D-ribitylimino)-5,6-dihydrouracil + 2-iminoacetate + 5'-deoxyadenosine + L-methionine + H(+) [RHEA:55200]
  5-amino-5-(4-hydroxybenzyl)-6-(D-ribitylimino)-5,6-dihydrouracil + S-adenosyl-L-methionine = 7,8-didemethyl-8-hydroxy-5-deazariboflavin + 5'-deoxyadenosine + L-methionine + NH4(+) + H(+) [RHEA:55204]

Pathway: coenzyme F0 biosynthesis (cofactor biosynthesis) in Herbiconiux ginsengi.
